TIGIT
Organism: Homo sapiens

Predicted complexes listed under this subunit:
TIGIT, ZDHHC6 [hu.MAP3]
TIGIT, RASL11A [hu.MAP3]
TIGIT, ADNP2, RASL11A [hu.MAP3]
PAICS, CSNK1G2, TIGIT [hu.MAP3]
TIGIT, RASL11A, TXNRD3, D2HGDH, NLRP7 [hu.MAP3]